A KEGG organism pathway
Organism: Hafnia alvei (Prokaryotes > Bacteria > Enterobacteria > Hafnia)
Derived from the reference map by orthology, which does not show that the pathway is active here.
Only part of this genome's gene assignments is listed here.

Reactions:
* L-Arginine <=> D-Arginine (R00567, EC 5.1.1.10). Catalysed by amino-acid racemase: AT03_07375.
* L-Alanine <=> D-Alanine (R00401, EC 5.1.1.1). Catalysed by alanine racemase: alr (AT03_02670).
* D-Alanine => D-Alanyl-D-alanine. ATP + 2 D-Alanine <=> ADP + Orthophosphate + D-Alanyl-D-alanine (R01150, EC 6.3.2.4). Catalysed by D-alanine-D-alanine ligase: ddl (AT03_18180).
* L-Glutamine <=> D-Glutamine (R00579, EC 5.1.1.10). Catalysed by amino-acid racemase: AT03_07375.
* D-Glutamine => D-Glutamate. D-Glutamine + H2O <=> D-Glutamate + Ammonia (R01579, EC 3.5.1.2). Catalysed by glutaminase: AT03_19085.
* D-Glutamate => UDP-N-acetylmuramoyl-L-alanyl-D-glutamate. ATP + UDP-N-acetylmuramoyl-L-alanine + D-Glutamate <=> ADP + Orthophosphate + UDP-N-acetylmuramoyl-L-alanyl-D-glutamate (R02783, EC 6.3.2.9). Catalysed by UDP-N-acetylmuramoylalanine--D-glutamate ligase: murD (AT03_18200).
* L-Glutamate <=> D-Glutamate (R00260, EC 5.1.1.3). Catalysed by glutamate racemase: AT03_01545.
* L-Serine <=> D-Serine (R00589, EC 5.1.1.10). Catalysed by amino-acid racemase: AT03_07375.
* D-Serine <=> Pyruvate. D-Serine <=> Pyruvate + Ammonia (R00221, EC 4.3.1.18). Catalysed by D-serine dehydratase: AT03_20905.
* L-Ornithine <=> D-Ornithine (R00672, EC 5.1.1.10). Catalysed by amino-acid racemase: AT03_07375.
* L-Cysteine <=> D-Cysteine (R00903, EC 5.1.1.10). Catalysed by amino-acid racemase: AT03_07375.
* LL-2,6-Diaminoheptanedioate <=> meso-2,6-Diaminoheptanedioate (R02735, EC 5.1.1.7). Catalysed by diaminopimelate epimerase: dapF (AT03_01815).
* meso-2,6-Diaminoheptanedioate => L-Lysine. meso-2,6-Diaminoheptanedioate <=> L-Lysine + CO2 (R00451, EC 4.1.1.20). Catalysed by diaminopimelate decarboxylase: AT03_04600.
* L-Lysine <=> D-Lysine (R00460, EC 5.1.1.10). Catalysed by amino-acid racemase: AT03_07375.

This pathway is D-Amino acid metabolism - Hafnia alvei.
KEGG pathway hav00470
Class: Metabolism > Metabolism of other amino acids
